Pentose phosphate pathway in Vigna radiata var. radiata

Class: Carbohydrate degradation. Proteins placed by automatic annotation (unreviewed entries).

Sub-pathway: D-ribose 5-phosphate from D-ribulose 5-phosphate (non-oxidative stage)
Step 1 of 1: ribose-5-phosphate isomerase (EC 5.3.1.6). Genes: LOC106754592 (A0A1S3TED7), LOC106769466 (A0A1S3UWX0), LOC106770812 (A0A1S3V1T7), LOC106775103 (A0A1S3VH74), LOC106775859 (A0A1S3VJM2)
  aldehydo-D-ribose 5-phosphate = D-ribulose 5-phosphate [RHEA:14657]

Sub-pathway: D-glyceraldehyde 3-phosphate and beta-D-fructose 6-phosphate from D-ribose 5-phosphate and D-xylulose 5-phosphate (non-oxidative stage)
Step 2 of 3: transaldolase (EC 2.2.1.2). Genes: LOC106759456 (A0A1S3TWK0), LOC106768300 (A0A1S3USH1)
  D-sedoheptulose 7-phosphate + D-glyceraldehyde 3-phosphate = D-erythrose 4-phosphate + beta-D-fructose 6-phosphate [RHEA:17053]

Sub-pathway: D-ribulose 5-phosphate from D-glucose 6-phosphate (oxidative stage)
Step 1 of 3: glucose-6-phosphate dehydrogenase (NADP(+)) (EC 1.1.1.49); glucose-6-phosphate dehydrogenase [NAD(P)(+)] (EC 1.1.1.363). Genes: LOC106755436 (A0A1S3TH45), LOC106757867 (A0A1S3TR42), LOC106759394 (A0A1S3TW81), LOC106768940 (A0A1S3UV90), LOC106774184 (A0A1S3VEC7)
  D-glucose 6-phosphate + NADP(+) = 6-phospho-D-glucono-1,5-lactone + NADPH + H(+) [RHEA:15841]
Step 2 of 3: 6-phosphogluconolactonase (EC 3.1.1.31). Genes: LOC106753412 (A0A1S3TAB3), LOC106776037 (A0A1S3VKD4), LOC106776038 (A0A1S3VKT1)
  6-phospho-D-glucono-1,5-lactone + H2O = 6-phospho-D-gluconate + H(+) [RHEA:12556]
Step 3 of 3: phosphogluconate dehydrogenase (NADP(+)-dependent, decarboxylating) (EC 1.1.1.44). Genes: LOC106759384 (A0A1S3TW92), LOC106763663 (A0A1S3UBB0), LOC106768317 (A0A1S3USC5)
  6-phospho-D-gluconate + NADP(+) = D-ribulose 5-phosphate + CO2 + NADPH [RHEA:10116]

Not placed at a step:
Other members. Genes: LOC106765690 (A0A1S3UIM3)
